Organism: Xiphophorus maculatus. Proteins placed by automatic annotation (unreviewed entries).

Member: alpha-1,3-mannosyl-glycoprotein 2-beta-N-acetylglucosaminyltransferase (EC 2.4.1.101). Genes: ENSXMAG00000013310.2 (M4AFU5), ENSXMAG00000013520.2 (M4AGE8)
  N(4)-(alpha-D-Man-(1->3)-[alpha-D-Man-(1->3)-[alpha-D-Man-(1->6)]-alpha-D-Man-(1->6)]-beta-D-Man-(1->4)-beta-D-GlcNAc-(1->4)-beta-D-GlcNAc)-L-asparaginyl-[protein] (N-glucan mannose isomer 5A1,2) + UDP-N-acetyl-alpha-D-glucosamine = N(4)-{beta-D-GlcNAc-(1->2)-alpha-D-Man-(1->3)-[alpha-D-Man-(1->3)-[alpha-D-Man-(1->6)]-alpha-D-Man-(1->6)]-beta-D-Man-(1->4)-beta-D-GlcNAc-(1->4)-beta-D-GlcNAc}-L-asparaginyl-[protein] + UDP + H(+) [RHEA:11456]
Member: D-ribitol-5-phosphate cytidylyltransferase (EC 2.7.7.40). Genes: ENSXMAG00000019015.2 (M4AX61)
  D-ribitol 5-phosphate + CTP + H(+) = CDP-L-ribitol + diphosphate [RHEA:12456]
  D-ribulose 5-phosphate + CTP + H(+) = CDP-D-ribulose + diphosphate [RHEA:53612]
  D-ribose 5-phosphate + CTP + H(+) = CDP-D-ribose + diphosphate [RHEA:53872]
Member: glycoprotein 6-alpha-L-fucosyltransferase (EC 2.4.1.68). Genes: ENSXMAG00000017148.2 (M4ARW2)
  N(4)-{beta-D-GlcNAc-(1->2)-alpha-D-Man-(1->3)-[beta-D-GlcNAc-(1->2)-alpha-D-Man-(1->6)]-beta-D-Man-(1->4)-beta-D-GlcNAc-(1->4)-beta-D-GlcNAc}-L-asparaginyl-[protein] + GDP-beta-L-fucose = an N(4)-{beta-D-GlcNAc-(1->2)-alpha-D-Man-(1->3)-[beta-D-GlcNAc-(1->2)-alpha-D-Man-(1->6)]-beta-D-Man-(1->4)-beta-D-GlcNAc-(1->4)-[alpha-L-Fuc-(1->6)]-beta-D-GlcNAc}-L-asparaginyl-[protein] + GDP + H(+) [RHEA:12985]
Member: UDP-N-acetylglucosamine--dolichyl-phosphate N-acetylglucosaminephosphotransferase (EC 2.7.8.15). Genes: ENSXMAG00000005959.2 (M3ZUT6)
  a di-trans,poly-cis-dolichyl phosphate + UDP-N-acetyl-alpha-D-glucosamine = an N-acetyl-alpha-D-glucosaminyl-diphospho-di-trans,poly-cis-dolichol + UMP [RHEA:13289]
Member: dolichyldiphosphatase (EC 3.6.1.43). Genes: ENSXMAG00000005734.2 (M3ZU59)
  a di-trans,poly-cis-dolichyl diphosphate + H2O = a di-trans,poly-cis-dolichyl phosphate + phosphate + H(+) [RHEA:14385]
Member: xylosylprotein 4-beta-galactosyltransferase (EC 2.4.1.133). Genes: ENSXMAG00000016477.2 (M4APX3)
  3-O-(beta-D-xylosyl)-L-seryl-[protein] + UDP-alpha-D-galactose = 3-O-(beta-D-galactosyl-(1->4)-beta-D-xylosyl)-L-seryl-[protein] + UDP + H(+) [RHEA:15297]
Member: N-acetylgalactosaminide beta-1,3-galactosyltransferase (EC 2.4.1.122). Genes: ENSXMAG00000004968.2 (M3ZRX8), ENSXMAG00000016863.2 (M4AQZ9), ENSXMAG00000027324.1 (A0A3B5PW99)
  an N-acetyl-alpha-D-galactosaminyl derivative + UDP-alpha-D-galactose = a beta-D-galactosyl-(1->3)-N-acetyl-alpha-D-galactosaminyl derivative + UDP + H(+) [RHEA:15621]
Member: alpha-1,6-mannosyl-glycoprotein 6-beta-N-acetylglucosaminyltransferase (EC 2.4.1.155). Genes: ENSXMAG00000000130.2 (M3ZD41), ENSXMAG00000002001.2 (M3ZIH0), ENSXMAG00000006566.2 (M3ZWJ8), ENSXMAG00000007846.2 (M4A088), ENSXMAG00000012304.2 (M4ACY7)
  N(4)-{beta-D-GlcNAc-(1->2)-[beta-D-GlcNAc-(1->4)]-alpha-D-Man-(1->3)-[beta-D-GlcNAc-(1->2)-alpha-D-Man-(1->6)]-beta-D-Man-(1->4)-beta-D-GlcNAc-(1->4)-beta-D-GlcNAc}-L-asparaginyl-[protein] + UDP-N-acetyl-alpha-D-glucosamine = N(4)-{beta-D-GlcNAc-(1->2)-[beta-D-GlcNAc-(1->4)]-alpha-D-Man-(1->3)-[beta-D-GlcNAc-(1->2)-[beta-D-GlcNAc-(1->6)]-alpha-D-Man-(1->6)]-beta-D-Man-(1->4)-beta-D-GlcNAc-(1->4)-beta-D-GlcNAc}-L-asparaginyl-[protein] + UDP + H(+) [RHEA:16921]
Member: dolichyl-phosphate-mannose--protein mannosyltransferase (EC 2.4.1.109). Genes: ENSXMAG00000006704.2 (M3ZX05), ENSXMAG00000014515.2 (M4AJB9)
  a di-trans,poly-cis-dolichyl beta-D-mannosyl phosphate + L-seryl-[protein] = 3-O-(alpha-D-mannosyl)-L-seryl-[protein] + a di-trans,poly-cis-dolichyl phosphate + H(+) [RHEA:17377]
  a di-trans,poly-cis-dolichyl beta-D-mannosyl phosphate + L-threonyl-[protein] = 3-O-(alpha-D-mannosyl)-L-threonyl-[protein] + a di-trans,poly-cis-dolichyl phosphate + H(+) [RHEA:53396]
Member: N-acetyllactosamine synthase (EC 2.4.1.90). Genes: ENSXMAG00000010270.2 (M4A752), ENSXMAG00000012973.2 (M4AEV7), ENSXMAG00000013241.2 (M4AFM6), ENSXMAG00000017019.2 (M4ARG3), ENSXMAG00000019073.2 (M4AXB1), ENSXMAG00000026348.1 (A0A3B5Q0R2), ENSXMAG00000023762.1 (A0A3B5Q277), ENSXMAG00000028839.1 (A0A3B5QFF0), ENSXMAG00000027919.1 (A0A3B5QNP0), ENSXMAG00000021612.1 (A0A3B5QPM2)
  N-acetyl-D-glucosamine + UDP-alpha-D-galactose = beta-D-galactosyl-(1->4)-N-acetyl-D-glucosamine + UDP + H(+) [RHEA:17745]
Member: N-acetyllactosamine synthase (EC 2.4.1.90); neolactotriaosylceramide beta-1,4-galactosyltransferase (EC 2.4.1.275); beta-N-acetylglucosaminylglycopeptide beta-1,4-galactosyltransferase (EC 2.4.1.38). Genes: ENSXMAG00000028248.1 (A0A3B5RCE4)
  N-acetyl-D-glucosamine + UDP-alpha-D-galactose = beta-D-galactosyl-(1->4)-N-acetyl-D-glucosamine + UDP + H(+) [RHEA:17745]
  a beta-D-GlcNAc-(1->3)-beta-D-Gal-(1->4)-beta-D-Glc-(1<->1)-Cer(d18:1(4E)) + UDP-alpha-D-galactose = a neolactoside nLc4Cer(d18:1(4E)) + UDP + H(+) [RHEA:31499]
  an N-acetyl-beta-D-glucosaminyl derivative + UDP-alpha-D-galactose = a beta-D-galactosyl-(1->4)-N-acetyl-beta-D-glucosaminyl derivative + UDP + H(+) [RHEA:22932]
  a beta-D-glucosylceramide + UDP-alpha-D-galactose = a beta-D-galactosyl-(1->4)-beta-D-glucosyl-(1<->1)-ceramide + UDP + H(+) [RHEA:62552]
  a neolactoside IV(3)-beta-GlcNAc-nLc4Cer + UDP-alpha-D-galactose = a neolactoside nLc6Cer + UDP + H(+) [RHEA:62548]
Member: N-acetylglucosaminyl-proteoglycan 4-beta-glucuronosyltransferase (EC 2.4.1.225); glucuronosyl-N-acetylglucosaminyl-proteoglycan 4-alpha-N-acetylglucosaminyltransferase (EC 2.4.1.224). Genes: ENSXMAG00000006354.2 (M3ZVX0), ENSXMAG00000014016.2 (M4AHV7), ENSXMAG00000016688.2 (M4AQK3), ENSXMAG00000029962.1 (A0A3B5QPY1)
  3-O-{alpha-D-GlcNAc-[(1->4)-beta-D-GlcA-(1->4)-alpha-D-GlcNAc](n)-(1->4)-beta-D-GlcA-(1->3)-beta-D-Gal-(1->3)-beta-D-Gal-(1->4)-beta-D-Xyl}-L-seryl-[protein] + UDP-alpha-D-glucuronate = 3-O-{[(1->4)-beta-D-GlcA-(1->4)-alpha-D-GlcNAc](n+1)-(1->4)-beta-D-GlcA-(1->3)-beta-D-Gal-(1->3)-beta-D-Gal-(1->4)-beta-D-Xyl}-L-seryl-[protein] + UDP + H(+) [RHEA:20908]
  3-O-{[(1->4)-beta-D-GlcA-(1->4)-alpha-D-GlcNAc](n)-(1->4)-beta-D-GlcA-(1->3)-beta-D-Gal-(1->3)-beta-D-Gal-(1->4)-beta-D-Xyl}-L-seryl-[protein] + UDP-N-acetyl-alpha-D-glucosamine = 3-O-{alpha-D-GlcNAc-[(1->4)-beta-D-GlcA-(1->4)-alpha-D-GlcNAc](n)-(1->4)-beta-D-GlcA-(1->3)-beta-D-Gal-(1->3)-beta-D-Gal-(1->4)-beta-D-Xyl}-L-seryl-[protein] + UDP + H(+) [RHEA:16213]
Member: dolichyl-phosphate beta-D-mannosyltransferase (EC 2.4.1.83). Genes: ENSXMAG00000006459.2 (M3ZW98)
  a di-trans,poly-cis-dolichyl phosphate + GDP-alpha-D-mannose = a di-trans,poly-cis-dolichyl beta-D-mannosyl phosphate + GDP [RHEA:21184]
Member: dolichyl-diphosphooligosaccharide--protein glycotransferase (EC 2.4.99.18). Genes: ENSXMAG00000002661.2 (M3ZKC8), ENSXMAG00000013894.2 (M4AHI7), STT3B (M4AIU1)
  a di-trans,poly-cis-dolichyl diphosphooligosaccharide + L-asparaginyl-[protein] = N(4)-(oligosaccharide-(1->4)-N-acetyl-beta-D-glucosaminyl-(1->4)-N-acetyl-beta-D-glucosaminyl)-L-asparaginyl-[protein] + a di-trans,poly-cis-dolichyl diphosphate + H(+) [RHEA:22980]
Member: galactosylgalactosylxylosylprotein 3-beta-glucuronosyltransferase (EC 2.4.1.135). Genes: ENSXMAG00000001519.2 (M3ZH29), ENSXMAG00000007289.2 (M3ZYN4), B3GAT1 (M4AHK3), ENSXMAG00000017052.2 (M4ARJ6)
  3-O-(beta-D-galactosyl-(1->3)-beta-D-galactosyl-(1->4)-beta-D-xylosyl)-L-seryl-[protein] + UDP-alpha-D-glucuronate = 3-O-(beta-D-GlcA-(1->3)-beta-D-Gal-(1->3)-beta-D-Gal-(1->4)-beta-D-Xyl)-L-seryl-[protein] + UDP + H(+) [RHEA:24168]
Member: GDP-Man:Man1GlcNAc2-PP-dolichol alpha-1,3-mannosyltransferase (EC 2.4.1.132); GDP-Man:Man2GlcNAc2-PP-dolichol alpha-1,6-mannosyltransferase (EC 2.4.1.257). Genes: ENSXMAG00000013195.2 (M4AFI4)
  a beta-D-Man-(1->4)-beta-D-GlcNAc-(1->4)-alpha-D-GlcNAc-diphospho-di-trans,poly-cis-dolichol + GDP-alpha-D-mannose = an alpha-D-Man-(1->3)-beta-D-Man-(1->4)-beta-D-GlcNAc-(1->4)-alpha-D-GlcNAc-diphospho-di-trans,poly-cis-dolichol + GDP + H(+) [RHEA:29515]
  an alpha-D-Man-(1->3)-beta-D-Man-(1->4)-beta-D-GlcNAc-(1->4)-alpha-D-GlcNAc-diphospho-di-trans,poly-cis-dolichol + GDP-alpha-D-mannose = an alpha-D-Man-(1->3)-[alpha-D-Man-(1->6)]-beta-D-Man-(1->4)-beta-D-GlcNAc-(1->4)-alpha-D-GlcNAc-diphospho-di-trans,poly-cis-dolichol + GDP + H(+) [RHEA:29519]
  a beta-D-Man-(1->4)-beta-D-GlcNAc-(1->4)-alpha-D-GlcNAc-diphospho-di-trans,poly-cis-dolichol + GDP-alpha-D-mannose = an alpha-D-Man-(1->6)-beta-D-Man-(1->4)-beta-D-GlcNAc-(1->4)-alpha-D-GlcNAc-diphospho-di-trans,poly-cis-dolichol + GDP + H(+) [RHEA:79023]
  an alpha-D-Man-(1->6)-beta-D-Man-(1->4)-beta-D-GlcNAc-(1->4)-alpha-D-GlcNAc-diphospho-di-trans,poly-cis-dolichol + GDP-alpha-D-mannose = an alpha-D-Man-(1->3)-[alpha-D-Man-(1->6)]-beta-D-Man-(1->4)-beta-D-GlcNAc-(1->4)-alpha-D-GlcNAc-diphospho-di-trans,poly-cis-dolichol + GDP + H(+) [RHEA:79027]
Member: GDP-Man:Man3GlcNAc2-PP-dolichol alpha-1,2-mannosyltransferase (EC 2.4.1.131). Genes: ENSXMAG00000008695.2 (M4A2M3), ENSXMAG00000012465.2 (M4ADD7)
  an alpha-D-Man-(1->3)-[alpha-D-Man-(1->6)]-beta-D-Man-(1->4)-beta-D-GlcNAc-(1->4)-alpha-D-GlcNAc-diphospho-di-trans,poly-cis-dolichol + 2 GDP-alpha-D-mannose = an alpha-D-Man-(1->2)-alpha-D-Man-(1->2)-alpha-D-Man-(1->3)-[alpha-D-Man-(1->6)]-beta-D-Man-(1->4)-beta-D-GlcNAc-(1->4)-alpha-D-GlcNAc-diphospho-di-trans,poly-cis-dolichol + 2 GDP + 2 H(+) [RHEA:29523]
Member: dolichyl-P-Man:Man5GlcNAc2-PP-dolichol alpha-1,3-mannosyltransferase (EC 2.4.1.258). Genes: ENSXMAG00000015003.2 (M4AKQ5)
  an alpha-D-Man-(1->2)-alpha-D-Man-(1->2)-alpha-D-Man-(1->3)-[alpha-D-Man-(1->6)]-beta-D-Man-(1->4)-beta-D-GlcNAc-(1->4)-alpha-D-GlcNAc-diphospho-di-trans,poly-cis-dolichol + a di-trans,poly-cis-dolichyl beta-D-mannosyl phosphate = an alpha-D-Man-(1->2)-alpha-D-Man-(1->2)-alpha-D-Man-(1->3)-[alpha-D-Man-(1->3)-alpha-D-Man-(1->6)]-beta-D-Man-(1->4)-beta-D-GlcNAc-(1->4)-alpha-D-GlcNAc-diphospho-di-trans,poly-cis-dolichol + a di-trans,poly-cis-dolichyl phosphate + H(+) [RHEA:29527]
Member: dolichyl-P-Man:Man7GlcNAc2-PP-dolichol alpha-1,6-mannosyltransferase (EC 2.4.1.260). Genes: ENSXMAG00000004610.2 (M3ZQW8)
  an alpha-D-Man-(1->2)-alpha-D-Man-(1->2)-alpha-D-Man-(1->3)-[alpha-D-Man-(1->2)-alpha-D-Man-(1->3)-alpha-D-Man-(1->6)]-beta-D-Man-(1->4)-beta-D-GlcNAc-(1->4)-alpha-D-GlcNAc-diphospho-di-trans,poly-cis-dolichol + a di-trans,poly-cis-dolichyl beta-D-mannosyl phosphate = an alpha-D-Man-(1->2)-alpha-D-Man-(1->2)-alpha-D-Man-(1->3)-[alpha-D-Man-(1->2)-alpha-D-Man-(1->3)-[alpha-D-Man-(1->6)]-alpha-D-Man-(1->6)]-beta-D-Man-(1->4)-beta-D-GlcNAc-(1->4)-alpha-D-GlcNAc-diphospho-di-trans,poly-cis-dolichol + a di-trans,poly-cis-dolichyl phosphate + H(+) [RHEA:29535]
Member: dolichyl-P-Glc:Man9GlcNAc2-PP-dolichol alpha-1,3-glucosyltransferase (EC 2.4.1.267). Genes: ENSXMAG00000002171.2 (M3ZIX9)
  an alpha-D-Man-(1->2)-alpha-D-Man-(1->2)-alpha-D-Man-(1->3)-[alpha-D-Man-(1->2)-alpha-D-Man-(1->3)-[alpha-D-Man-(1->2)-alpha-D-Man-(1->6)]-alpha-D-Man-(1->6)]-beta-D-Man-(1->4)-beta-D-GlcNAc-(1->4)-alpha-D-GlcNAc-diphospho-di-trans,poly-cis-dolichol + a di-trans,poly-cis-dolichyl beta-D-glucosyl phosphate = an alpha-D-Glc-(1->3)-alpha-D-Man-(1->2)-alpha-D-Man-(1->2)-alpha-D-Man-(1->3)-[alpha-D-Man-(1->2)-alpha-D-Man-(1->3)-[alpha-D-Man-(1->2)-alpha-D-Man-(1->6)]-alpha-D-Man-(1->6)]-beta-D-Man-(1->4)-beta-D-GlcNAc-(1->4)-alpha-D-GlcNAc-diphospho-di-trans,poly-cis-dolichol + a di-trans,poly-cis-dolichyl phosphate + H(+) [RHEA:30635]
Member: glucosylceramide beta-1,4-galactosyltransferase (EC 2.4.1.274). Genes: ENSXMAG00000015569.2 (M4AMA4)
  a beta-D-glucosyl-(1<->1')-N-acylsphing-4-enine + UDP-alpha-D-galactose = a beta-D-Gal-(1->4)-beta-D-Glc-(1<->1)-Cer(d18:1(4E)) + UDP + H(+) [RHEA:31495]
Member: protein O-mannose beta-1,4-N-acetylglucosaminyltransferase (EC 2.4.1.312). Genes: ENSXMAG00000002768.2 (M3ZKM2)
  3-O-(alpha-D-mannosyl)-L-threonyl-[protein] + UDP-N-acetyl-alpha-D-glucosamine = 3-O-(N-acetyl-beta-D-glucosaminyl-(1->4)-alpha-D-mannosyl)-L-threonyl-[protein] + UDP + H(+) [RHEA:37663]
Member. Genes: ENSXMAG00000014705.2 (M4AJS7)
  3-O-[beta-D-Xyl-(1->4)-Rib-ol-P-Rib-ol-P-3-beta-D-GalNAc-(1->3)-beta-D-GlcNAc-(1->4)-(O-6-P-alpha-D-Man)]-Thr-[protein] + UDP-alpha-D-glucuronate = 3-O-[beta-D-GlcA-(1->3)-beta-D-Xyl-(1->4)-Rib-ol-P-Rib-ol-P-3-beta-D-GalNAc-(1->3)-beta-D-GlcNAc-(1->4)-(O-6-P-alpha-D-Man)]-Thr-[protein] + UDP + H(+) [RHEA:46860]
Member: polypeptide N-acetylgalactosaminyltransferase (EC 2.4.1.41). Genes: ENSXMAG00000005224.2 (M3ZSQ4), ENSXMAG00000009203.2 (M4A458), ENSXMAG00000009292.2 (M4A4H1), ENSXMAG00000010719.2 (M4A8F9), ENSXMAG00000011705.2 (M4ABB2), ENSXMAG00000015073.2 (M4AKZ4), ENSXMAG00000015451.2 (M4ALX7), ENSXMAG00000015458.2 (M4AM19)
  L-threonyl-[protein] + UDP-N-acetyl-alpha-D-galactosamine = a 3-O-[N-acetyl-alpha-D-galactosaminyl]-L-threonyl-[protein] + UDP + H(+) [RHEA:52424]
  L-seryl-[protein] + UDP-N-acetyl-alpha-D-galactosamine = a 3-O-[N-acetyl-alpha-D-galactosaminyl]-L-seryl-[protein] + UDP + H(+) [RHEA:23956]
Member: ditrans,polycis-polyprenyl diphosphate synthase [(2E,6E)-farnesyl diphosphate specific] (EC 2.5.1.87). Genes: ENSXMAG00000005293.2 (M3ZSW2)
  n isopentenyl diphosphate + (2E,6E)-farnesyl diphosphate = a di-trans,poly-cis-polyprenyl diphosphate + n diphosphate [RHEA:53008]
Member. Genes: ENSXMAG00000005621.2 (M3ZTW7)
  3-O-(alpha-D-mannosyl)-L-threonyl-[protein] + UDP-N-acetyl-alpha-D-glucosamine = 3-O-(N-acetyl-beta-D-glucosaminyl-(1->2)-alpha-D-mannosyl)-L-threonyl-[protein] + UDP + H(+) [RHEA:54128]
Member. Genes: ENSXMAG00000027910.1 (A0A3B5QTC8), ENSXMAG00000027386.1 (A0A3B5R6S6)
  an N-acetyl-alpha-neuraminyl-(2->3)-beta-D-galactosyl-(1->4)-N-acetyl-beta-D-glucosaminyl derivative + GDP-beta-L-fucose = an alpha-Neu5Ac-(2->3)-beta-D-Gal-(1->4)-[alpha-L-Fuc-(1->3)]-beta-D-GlcNAc derivative + GDP + H(+) [RHEA:56076]
Member: 4-galactosyl-N-acetylglucosaminide 3-alpha-L-fucosyltransferase (EC 2.4.1.152). Genes: ENSXMAG00000029399.1 (A0A3B5RCM8)
  an N-acetyl-alpha-neuraminyl-(2->3)-beta-D-galactosyl-(1->4)-N-acetyl-beta-D-glucosaminyl derivative + GDP-beta-L-fucose = an alpha-Neu5Ac-(2->3)-beta-D-Gal-(1->4)-[alpha-L-Fuc-(1->3)]-beta-D-GlcNAc derivative + GDP + H(+) [RHEA:56076]
  a beta-D-galactosyl-(1->4)-N-acetyl-beta-D-glucosaminyl derivative + GDP-beta-L-fucose = a beta-D-galactosyl-(1->4)-[alpha-L-fucosyl-(1->3)]-N-acetyl-beta-D-glucosaminyl derivative + GDP + H(+) [RHEA:14257]
  a neolactoside nLc4Cer + GDP-beta-L-fucose = a neolactoside III(3)-alpha-Fuc-nLc4Cer + GDP + H(+) [RHEA:48376]
  an alpha-Neu5Ac-(2->3)-beta-D-Gal-(1->4)-beta-D-GlcNAc-(1->3)-beta-D-Gal-(1->4)-beta-D-GlcNAc derivative + GDP-beta-L-fucose = an alpha-Neu5Ac-(2->3)-beta-D-Gal-(1->4)-beta-D-GlcNAc-(1->3)-beta-D-Gal-(1->4)-[alpha-L-Fuc-(1->3)]-beta-D-GlcNAc derivative + GDP + H(+) [RHEA:68044]
  alpha-D-galactosyl-(1->3)-beta-D-galactosyl-(1->4)-N-acetyl-beta-D-glucosaminyl-(1->3)-beta-D-galactosyl-(1->4)-beta-D-glucosyl-(1<->1')-ceramide + GDP-beta-L-fucose = a neolactoside IV(3)-alpha-Gal,III(3)-alpha-Fuc-nLc4Cer + GDP + H(+) [RHEA:48380]
  beta-D-Gal-(1->4)-beta-D-GlcNAc-(1->3)-beta-D-Gal-(1->4)-D-Glc + GDP-beta-L-fucose = beta-D-Gal-(1->4)-[alpha-L-Fuc-(1->3)]-beta-D-GlcNAc-(1->3)-beta-D-Gal-(1->4)-D-Glc + GDP + H(+) [RHEA:77187]
  alpha-N-glycoloylneuraminosyl-(2->3)-beta-D-galactosyl-(1->4)-N-acetyl-beta-D-glucosaminyl-(1->3)-beta-D-galactosyl-(1->4)-N-acetyl-beta-D-glucosaminyl-(1->3)-beta-D-galactosyl-(1->4)-beta-D-glucosyl-(1<->1')-ceramide + GDP-beta-L-fucose = alpha-N-glycoloylneuraminosyl-(2->3)-beta-D-galactosyl-(1->4)-N-acetyl-beta-D-glucosaminyl-(1->3)-beta-D-galactosyl-(1->4)-[alpha-L-fucosyl-(1->3)]-N-acetyl-beta-D-glucosaminyl-(1->3)-beta-D-galactosyl-(1->4)-beta-D-glucosyl-(1<->1')-ceramide + GDP + H(+) [RHEA:48388]
  an alpha-L-Fuc-(1->2)-beta-D-Gal-(1->4)-beta-D-GlcNAc derivative + GDP-beta-L-fucose = an alpha-L-Fuc-(1->2)-beta-D-Gal-(1->4)-[alpha-L-Fuc-(1->3)]-beta-D-GlcNAc derivative + GDP + H(+) [RHEA:77191]
Member: 4-galactosyl-N-acetylglucosaminide 3-alpha-L-fucosyltransferase (EC 2.4.1.152). Genes: ENSXMAG00000000713.2 (M3ZER7)
  an N-acetyl-alpha-neuraminyl-(2->3)-beta-D-galactosyl-(1->4)-N-acetyl-beta-D-glucosaminyl derivative + GDP-beta-L-fucose = an alpha-Neu5Ac-(2->3)-beta-D-Gal-(1->4)-[alpha-L-Fuc-(1->3)]-beta-D-GlcNAc derivative + GDP + H(+) [RHEA:56076]
  a beta-D-galactosyl-(1->4)-N-acetyl-beta-D-glucosaminyl derivative + GDP-beta-L-fucose = a beta-D-galactosyl-(1->4)-[alpha-L-fucosyl-(1->3)]-N-acetyl-beta-D-glucosaminyl derivative + GDP + H(+) [RHEA:14257]
  an alpha-Neu5Ac-(2->3)-beta-D-Gal-(1->4)-beta-D-GlcNAc-(1->3)-beta-D-Gal-(1->4)-beta-D-GlcNAc derivative + GDP-beta-L-fucose = an alpha-Neu5Ac-(2->3)-beta-D-Gal-(1->4)-beta-D-GlcNAc-(1->3)-beta-D-Gal-(1->4)-[alpha-L-Fuc-(1->3)]-beta-D-GlcNAc derivative + GDP + H(+) [RHEA:68044]
  a neolactoside nLc4Cer + GDP-beta-L-fucose = a neolactoside III(3)-alpha-Fuc-nLc4Cer + GDP + H(+) [RHEA:48376]
  alpha-N-glycoloylneuraminosyl-(2->3)-beta-D-galactosyl-(1->4)-N-acetyl-beta-D-glucosaminyl-(1->3)-beta-D-galactosyl-(1->4)-N-acetyl-beta-D-glucosaminyl-(1->3)-beta-D-galactosyl-(1->4)-beta-D-glucosyl-(1<->1')-ceramide + GDP-beta-L-fucose = alpha-N-glycoloylneuraminosyl-(2->3)-beta-D-galactosyl-(1->4)-N-acetyl-beta-D-glucosaminyl-(1->3)-beta-D-galactosyl-(1->4)-[alpha-L-fucosyl-(1->3)]-N-acetyl-beta-D-glucosaminyl-(1->3)-beta-D-galactosyl-(1->4)-beta-D-glucosyl-(1<->1')-ceramide + GDP + H(+) [RHEA:48388]
  alpha-D-galactosyl-(1->3)-beta-D-galactosyl-(1->4)-N-acetyl-beta-D-glucosaminyl-(1->3)-beta-D-galactosyl-(1->4)-beta-D-glucosyl-(1<->1')-ceramide + GDP-beta-L-fucose = a neolactoside IV(3)-alpha-Gal,III(3)-alpha-Fuc-nLc4Cer + GDP + H(+) [RHEA:48380]
  an alpha-L-Fuc-(1->2)-beta-D-Gal-(1->4)-beta-D-GlcNAc derivative + GDP-beta-L-fucose = an alpha-L-Fuc-(1->2)-beta-D-Gal-(1->4)-[alpha-L-Fuc-(1->3)]-beta-D-GlcNAc derivative + GDP + H(+) [RHEA:77191]
  beta-D-Gal-(1->4)-beta-D-GlcNAc-(1->3)-beta-D-Gal-(1->4)-D-Glc + GDP-beta-L-fucose = beta-D-Gal-(1->4)-[alpha-L-Fuc-(1->3)]-beta-D-GlcNAc-(1->3)-beta-D-Gal-(1->4)-D-Glc + GDP + H(+) [RHEA:77187]
Member: 4-galactosyl-N-acetylglucosaminide 3-alpha-L-fucosyltransferase (EC 2.4.1.152). Genes: ENSXMAG00000029184.1 (A0A3B5PV95), ENSXMAG00000023977.1 (A0A3B5QDI6)
  an N-acetyl-alpha-neuraminyl-(2->3)-beta-D-galactosyl-(1->4)-N-acetyl-beta-D-glucosaminyl derivative + GDP-beta-L-fucose = an alpha-Neu5Ac-(2->3)-beta-D-Gal-(1->4)-[alpha-L-Fuc-(1->3)]-beta-D-GlcNAc derivative + GDP + H(+) [RHEA:56076]
  a beta-D-galactosyl-(1->4)-N-acetyl-beta-D-glucosaminyl derivative + GDP-beta-L-fucose = a beta-D-galactosyl-(1->4)-[alpha-L-fucosyl-(1->3)]-N-acetyl-beta-D-glucosaminyl derivative + GDP + H(+) [RHEA:14257]
  an alpha-Neu5Ac-(2->3)-beta-D-Gal-(1->4)-beta-D-GlcNAc-(1->3)-beta-D-Gal-(1->4)-beta-D-GlcNAc derivative + GDP-beta-L-fucose = an alpha-Neu5Ac-(2->3)-beta-D-Gal-(1->4)-beta-D-GlcNAc-(1->3)-beta-D-Gal-(1->4)-[alpha-L-Fuc-(1->3)]-beta-D-GlcNAc derivative + GDP + H(+) [RHEA:68044]
  a neolactoside nLc4Cer + GDP-beta-L-fucose = a neolactoside III(3)-alpha-Fuc-nLc4Cer + GDP + H(+) [RHEA:48376]
  alpha-N-glycoloylneuraminosyl-(2->3)-beta-D-galactosyl-(1->4)-N-acetyl-beta-D-glucosaminyl-(1->3)-beta-D-galactosyl-(1->4)-N-acetyl-beta-D-glucosaminyl-(1->3)-beta-D-galactosyl-(1->4)-beta-D-glucosyl-(1<->1')-ceramide + GDP-beta-L-fucose = alpha-N-glycoloylneuraminosyl-(2->3)-beta-D-galactosyl-(1->4)-N-acetyl-beta-D-glucosaminyl-(1->3)-beta-D-galactosyl-(1->4)-[alpha-L-fucosyl-(1->3)]-N-acetyl-beta-D-glucosaminyl-(1->3)-beta-D-galactosyl-(1->4)-beta-D-glucosyl-(1<->1')-ceramide + GDP + H(+) [RHEA:48388]
  an alpha-L-Fuc-(1->2)-beta-D-Gal-(1->4)-beta-D-GlcNAc derivative + GDP-beta-L-fucose = an alpha-L-Fuc-(1->2)-beta-D-Gal-(1->4)-[alpha-L-Fuc-(1->3)]-beta-D-GlcNAc derivative + GDP + H(+) [RHEA:77191]
  beta-D-Gal-(1->4)-beta-D-GlcNAc-(1->3)-beta-D-Gal-(1->4)-D-Glc + GDP-beta-L-fucose = beta-D-Gal-(1->4)-[alpha-L-Fuc-(1->3)]-beta-D-GlcNAc-(1->3)-beta-D-Gal-(1->4)-D-Glc + GDP + H(+) [RHEA:77187]
  alpha-D-galactosyl-(1->3)-beta-D-galactosyl-(1->4)-N-acetyl-beta-D-glucosaminyl-(1->3)-beta-D-galactosyl-(1->4)-beta-D-glucosyl-(1<->1')-ceramide + GDP-beta-L-fucose = a neolactoside IV(3)-alpha-Gal,III(3)-alpha-Fuc-nLc4Cer + GDP + H(+) [RHEA:48380]
Member: 4-galactosyl-N-acetylglucosaminide 3-alpha-L-fucosyltransferase (EC 2.4.1.152). Genes: ENSXMAG00000000713.2 (A0A3B5PX30)
  an N-acetyl-alpha-neuraminyl-(2->3)-beta-D-galactosyl-(1->4)-N-acetyl-beta-D-glucosaminyl derivative + GDP-beta-L-fucose = an alpha-Neu5Ac-(2->3)-beta-D-Gal-(1->4)-[alpha-L-Fuc-(1->3)]-beta-D-GlcNAc derivative + GDP + H(+) [RHEA:56076]
  a beta-D-galactosyl-(1->4)-N-acetyl-beta-D-glucosaminyl derivative + GDP-beta-L-fucose = a beta-D-galactosyl-(1->4)-[alpha-L-fucosyl-(1->3)]-N-acetyl-beta-D-glucosaminyl derivative + GDP + H(+) [RHEA:14257]
  an alpha-Neu5Ac-(2->3)-beta-D-Gal-(1->4)-beta-D-GlcNAc-(1->3)-beta-D-Gal-(1->4)-beta-D-GlcNAc derivative + GDP-beta-L-fucose = an alpha-Neu5Ac-(2->3)-beta-D-Gal-(1->4)-beta-D-GlcNAc-(1->3)-beta-D-Gal-(1->4)-[alpha-L-Fuc-(1->3)]-beta-D-GlcNAc derivative + GDP + H(+) [RHEA:68044]
  a neolactoside nLc4Cer + GDP-beta-L-fucose = a neolactoside III(3)-alpha-Fuc-nLc4Cer + GDP + H(+) [RHEA:48376]
  an alpha-L-Fuc-(1->2)-beta-D-Gal-(1->4)-beta-D-GlcNAc derivative + GDP-beta-L-fucose = an alpha-L-Fuc-(1->2)-beta-D-Gal-(1->4)-[alpha-L-Fuc-(1->3)]-beta-D-GlcNAc derivative + GDP + H(+) [RHEA:77191]
  beta-D-Gal-(1->4)-beta-D-GlcNAc-(1->3)-beta-D-Gal-(1->4)-D-Glc + GDP-beta-L-fucose = beta-D-Gal-(1->4)-[alpha-L-Fuc-(1->3)]-beta-D-GlcNAc-(1->3)-beta-D-Gal-(1->4)-D-Glc + GDP + H(+) [RHEA:77187]
  alpha-N-glycoloylneuraminosyl-(2->3)-beta-D-galactosyl-(1->4)-N-acetyl-beta-D-glucosaminyl-(1->3)-beta-D-galactosyl-(1->4)-N-acetyl-beta-D-glucosaminyl-(1->3)-beta-D-galactosyl-(1->4)-beta-D-glucosyl-(1<->1')-ceramide + GDP-beta-L-fucose = alpha-N-glycoloylneuraminosyl-(2->3)-beta-D-galactosyl-(1->4)-N-acetyl-beta-D-glucosaminyl-(1->3)-beta-D-galactosyl-(1->4)-[alpha-L-fucosyl-(1->3)]-N-acetyl-beta-D-glucosaminyl-(1->3)-beta-D-galactosyl-(1->4)-beta-D-glucosyl-(1<->1')-ceramide + GDP + H(+) [RHEA:48388]
  alpha-D-galactosyl-(1->3)-beta-D-galactosyl-(1->4)-N-acetyl-beta-D-glucosaminyl-(1->3)-beta-D-galactosyl-(1->4)-beta-D-glucosyl-(1<->1')-ceramide + GDP-beta-L-fucose = a neolactoside IV(3)-alpha-Gal,III(3)-alpha-Fuc-nLc4Cer + GDP + H(+) [RHEA:48380]
Member: 4-galactosyl-N-acetylglucosaminide 3-alpha-L-fucosyltransferase (EC 2.4.1.152). Genes: ENSXMAG00000020110.2 (M4B0B2)
  an N-acetyl-alpha-neuraminyl-(2->3)-beta-D-galactosyl-(1->4)-N-acetyl-beta-D-glucosaminyl derivative + GDP-beta-L-fucose = an alpha-Neu5Ac-(2->3)-beta-D-Gal-(1->4)-[alpha-L-Fuc-(1->3)]-beta-D-GlcNAc derivative + GDP + H(+) [RHEA:56076]
  a beta-D-galactosyl-(1->4)-N-acetyl-beta-D-glucosaminyl derivative + GDP-beta-L-fucose = a beta-D-galactosyl-(1->4)-[alpha-L-fucosyl-(1->3)]-N-acetyl-beta-D-glucosaminyl derivative + GDP + H(+) [RHEA:14257]
  an alpha-Neu5Ac-(2->3)-beta-D-Gal-(1->4)-beta-D-GlcNAc-(1->3)-beta-D-Gal-(1->4)-beta-D-GlcNAc derivative + GDP-beta-L-fucose = an alpha-Neu5Ac-(2->3)-beta-D-Gal-(1->4)-beta-D-GlcNAc-(1->3)-beta-D-Gal-(1->4)-[alpha-L-Fuc-(1->3)]-beta-D-GlcNAc derivative + GDP + H(+) [RHEA:68044]
  an alpha-Neu5Ac-(2->3)-beta-D-Gal-(1->4)-beta-D-GlcNAc6S derivative + GDP-beta-L-fucose = an alpha-Neu5Ac-(2->3)-beta-D-Gal-(1->4)-[alpha-L-Fuc-(1->3)]-beta-D-GlcNAc6S derivative + GDP + H(+) [RHEA:62004]
Member. Genes: ENSXMAG00000004647.2 (M3ZR56), ENSXMAG00000009880.2 (M4A691)
  N(4)-(alpha-D-Man-(1->2)-alpha-D-Man-(1->2)-alpha-D-Man-(1->3)-[alpha-D-Man-(1->2)-alpha-D-Man-(1->3)-[alpha-D-Man-(1->2)-alpha-D-Man-(1->6)]-alpha-D-Man-(1->6)]-beta-D-Man-(1->4)-beta-D-GlcNAc-(1->4)-beta-D-GlcNAc)-L-asparaginyl-[protein] (N-glucan mannose isomer 9A1,2,3B1,2,3) + UDP-alpha-D-glucose = N(4)-(alpha-D-Glc-(1->3)-alpha-D-Man-(1->2)-alpha-D-Man-(1->2)-alpha-D-Man-(1->3)-[alpha-D-Man-(1->2)-alpha-D-Man-(1->3)-[alpha-D-Man-(1->2)-alpha-D-Man-(1->6)]-alpha-D-Man-(1->6)]-beta-D-Man-(1->4)-beta-D-GlcNAc-(1->4)-beta-D-GlcNAc)-L-asparaginyl-[protein] + UDP + H(+) [RHEA:61304]
Member: peptide-O-fucosyltransferase (EC 2.4.1.221). Genes: ENSXMAG00000004262.2 (M3ZPZ1), ENSXMAG00000009550.2 (M4A528)
  L-threonyl-[protein] + GDP-beta-L-fucose = 3-O-(alpha-L-fucosyl)-L-threonyl-[protein] + GDP + H(+) [RHEA:70491]
  L-seryl-[protein] + GDP-beta-L-fucose = 3-O-(alpha-L-fucosyl)-L-seryl-[protein] + GDP + H(+) [RHEA:63644]
Member: polyprenal reductase (EC 1.3.1.94); 3-oxo-5alpha-steroid 4-dehydrogenase (NADP(+)) (EC 1.3.1.22). Genes: ENSXMAG00000021890.1 (A0A3B5PZ94)
  a di-trans,poly-cis-dolichal + NADP(+) = a di-trans,poly-cis-polyprenal + NADPH + H(+) [RHEA:80727]
  a 3-oxo-5alpha-steroid + NADP(+) = a 3-oxo-Delta(4)-steroid + NADPH + H(+) [RHEA:54384]
  androst-4-ene-3,17-dione + NADPH + H(+) = 5alpha-androstan-3,17-dione + NADP(+) [RHEA:50816]
  17beta-hydroxy-5alpha-androstan-3-one + NADP(+) = testosterone + NADPH + H(+) [RHEA:50820]
Other members. Genes: ENSXMAG00000000087.2 (M3ZCY8), ENSXMAG00000000701.2 (M3ZEQ7), ENSXMAG00000001787.2 (M3ZHU0), ENSXMAG00000002724.2 (M3ZKJ2), ENSXMAG00000002771.2 (M3ZKP0), ENSXMAG00000002784.2 (M3ZKQ4), ENSXMAG00000003053.2 (M3ZLH6), ENSXMAG00000003825.2 (M3ZNN9), ENSXMAG00000004265.2 (M3ZPZ2), ENSXMAG00000005587.2 (M3ZTS1), ENSXMAG00000006087.2 (M3ZV58), ENSXMAG00000007919.2 (M4A0G0), ENSXMAG00000009473.2 (M4A4Z1), ENSXMAG00000010695.2 (M4A8C7), ENSXMAG00000011252.2 (M4A9Z8), ENSXMAG00000011292.2 (M4AA18), ENSXMAG00000012411.2 (M4AD99), ENSXMAG00000013208.2 (M4AFK1), ENSXMAG00000013214.2 (M4AFN3), ENSXMAG00000013374.2 (M4AG21), ENSXMAG00000013506.2 (M4AGE4), ENSXMAG00000015650.2 (M4AMJ3), ENSXMAG00000015957.2 (M4ANF8), ENSXMAG00000017275.2 (M4AS72), ENSXMAG00000018896.2 (M4AWZ7), ENSXMAG00000019477.2 (M4AYH8), ENSXMAG00000020287.2 (M4B0T8), ENSXMAG00000023035.1 (A0A3B5PS40), ENSXMAG00000022759.1 (A0A3B5PTD0), ENSXMAG00000015451.2 (A0A3B5Q1G9), ENSXMAG00000030029.1 (A0A3B5Q9B1), ENSXMAG00000025060.1 (A0A3B5Q9T1), ENSXMAG00000023190.1 (A0A3B5QKC6), ENSXMAG00000027970.1 (A0A3B5QPU1), ENSXMAG00000025929.1 (A0A3B5QSG2)

Pathway: protein glycosylation (protein modification) in Xiphophorus maculatus.
